L-homocysteine biosynthesis in Streptomyces coryli

Class: Amino-acid biosynthesis. Proteins placed by automatic annotation (unreviewed entries).

Sub-pathway: L-homocysteine from S-adenosyl-L-homocysteine
Step 1 of 1: adenosylhomocysteinase (EC 3.13.2.1). Genes: ahcY (G5C51_36635, A0A6G4UB84)
  S-adenosyl-L-homocysteine + H2O = L-homocysteine + adenosine [RHEA:21708]
